MapMan bin: Cytoskeleton organisation > microtubular network > microtubule Tubulin heterodimer formation > Augmin gamma-Tubulin Ring Complex recruiting complex > component AUG7
Species: Populus trichocarpa
Database: MapMan bin assignment (PLAZA 5.0)
Identifier: 20.1.2.2.7
Parent bin: Cytoskeleton organisation > microtubular network > microtubule Tubulin heterodimer formation > Augmin gamma-Tubulin Ring Complex recruiting complex

Genes assigned to this bin (2):
- LOC7482407 (AUGMIN subunit 7)
- LOC7491091 (AUGMIN subunit 7)
